One subsystem of Path2Models BMID000000141686, a genome-scale metabolic model of Mycoplasma leachii (strain DSM 21131 / NCTC 10133 / N29 / PG50): 37 reactions and 35 genes.
The model assigns no subsystems; reactions are grouped by the KEGG pathway of their KEGG reaction, so a group may be only a fragment of its pathway. Arrows are two-way because the pipeline did not curate directions.

- D-fructofuranose 1,6-bisphosphate(4-) <=> D-glyceraldehyde 3-phosphate + glycerone phosphate in the intracellular. D-fructose-1,6-bisphosphate D-glyceraldehyde-3-phosphate-lyase (glycerone-phosphate-forming) (EC 4.1.2.13), encoded by MSB_A0184 or MetaCyc_GC0N_182_MONOMER.
- H(+) + NADH(2-) + 3-phosphonato-D-glyceroyl phosphate(4-) <=> D-glyceraldehyde 3-phosphate + NAD(+) + phosphate in the intracellular. D-glyceraldehyde-3-phosphate:NAD+ oxidoreductase (phosphorylating) (EC 1.2.1.12, 1.2.1.13, 1.2.1.59), encoded by MSB_A0648.
- glycerone phosphate <=> D-glyceraldehyde 3-phosphate in the intracellular. D-glyceraldehyde-3-phosphate aldose-ketose-isomerase (EC 5.3.1.1), encoded by MSB_A0781 or MetaCyc_GC0N_776_MONOMER.
- H2O + NADP(+) + D-glyceraldehyde 3-phosphate <=> 2 H(+) + 3-phospho-D-glycerate + NADPH in the intracellular. D-glyceraldehyde 3-phosphate:NADP+ oxidoreductase (EC 1.2.1.9), encoded by MSB_A0474 or MetaCyc_GC0N_470_MONOMER.
- 3-phospho-D-glycerate <=> 2-phospho-D-glycerate in the intracellular. 2-Phospho-D-glycerate 2,3-phosphomutase (EC 5.4.2.1, 5.4.2.4), encoded by MSB_A0783 or MetaCyc_GC0N_778_MONOMER.
- H2O + phosphoenolpyruvate <=> 2-phospho-D-glycerate in the intracellular. 2-phospho-D-glycerate hydro-lyase (phosphoenolpyruvate-forming) (EC 4.2.1.11), encoded by MSB_A0261 or MetaCyc_GC0N_259_MONOMER.
- 3-phosphonato-D-glyceroyl phosphate(4-) + ADP <=> 3-phospho-D-glycerate + ATP in the intracellular. ATP:3-phospho-D-glycerate 1-phosphotransferase (EC 2.7.2.3), encoded by MSB_A0647 or MetaCyc_GC0N_643_MONOMER.
- 2 H(+) + 3-phospho-D-glycerate + 2 reduced ferredoxin <=> 2 oxidized ferredoxin + H2O + D-glyceraldehyde 3-phosphate in the intracellular. D-glyceraldehyde-3-phosphate:ferredoxin oxidoreductase (EC 1.2.7.5, 1.2.7.6), encoded by MSB_A0474.
- H(+) + 3-phosphonato-D-glyceroyl phosphate(4-) + NADPH <=> NADP(+) + D-glyceraldehyde 3-phosphate + phosphate in the intracellular. D-glyceraldehyde-3-phosphate:NADP+ oxidoreductase (phosphorylating) (EC 1.2.1.13, 1.2.1.59), encoded by MSB_A0648.
- H(+) + CO(2) + reduced ferredoxin + acetyl-CoA(4-) <=> CoA + oxidized ferredoxin + pyruvate in the intracellular. pyruvate:ferredoxin 2-oxidoreductase (CoA-acetylating) (EC 1.2.7.-, 1.2.7.1), encoded by MSB_A0273 or MSB_A0274 or MSB_A0275 or MSB_A0276 or MSB_A0443.
- H(+) + H(+) + pyruvate + Thiamine diphosphate <=> CO(2) + 2-Hydroxyethyl-ThPP in the intracellular. pyruvate:thiamin diphosphate acetaldehydetransferase (decarboxylating) (EC 1.2.4.1, 2.2.1.6, 4.1.1.1), encoded by MSB_A0273 or MSB_A0274 or MSB_A0275 or MSB_A0276 or MSB_A0443 or MetaCyc_GC0N_271_MONOMER.
- H(+) + [Dihydrolipoyllysine-residue acetyltransferase] S-acetyldihydrolipoyllysine + Thiamine diphosphate <=> 2-Hydroxyethyl-ThPP + Enzyme N6-(lipoyl)lysine in the intracellular. R03270 (EC 1.2.4.1), encoded by MSB_A0273 or MSB_A0274 or MSB_A0275 or MSB_A0276 or MSB_A0443.
- H(+) + NADH(2-) + Enzyme N6-(lipoyl)lysine <=> dihydrolipoylprotein + NAD(+) in the intracellular. enzyme N6-(dihydrolipoyl)lysine:NAD+ oxidoreductase (EC 1.8.1.4), encoded by MSB_A0276 or MSB_A0443 or MSB_A0273 or MSB_A0274 or MSB_A0275.
- dihydrolipoylprotein + acetyl-CoA(4-) <=> CoA + [Dihydrolipoyllysine-residue acetyltransferase] S-acetyldihydrolipoyllysine in the intracellular. acetyl-CoA:enzyme N6-(dihydrolipoyl)lysine S-acetyltransferase (EC 2.3.1.12), encoded by MSB_A0275 or MSB_A0273 or MSB_A0274 or MSB_A0276 or MSB_A0443.
- H(+) + NADH(2-) + pyruvate <=> (S)-lactate + NAD(+) in the intracellular. (S)-Lactate:NAD+ oxidoreductase (EC 1.1.1.27), encoded by MSB_A0453 or MetaCyc_GC0N_449_MONOMER.
- H(+) + NADH(2-) + acetaldehyde <=> ethanol + NAD(+) in the intracellular. ethanol:NAD+ oxidoreductase (EC 1.1.1.1, 1.1.1.6, 1.1.1.71, 1.1.1.78), no gene assigned.
- pyruvate + ATP <=> H(+) + ADP + phosphoenolpyruvate in the intracellular. ATP:pyruvate 2-O-phosphotransferase (EC 2.7.1.40), encoded by MSB_A0269 or MetaCyc_GC0N_267_MONOMER.
- H(+) + D-fructofuranose 1,6-bisphosphate(4-) + ADP <=> ATP + beta-D-fructofuranose 6-phosphate(2-) in the intracellular. ATP:D-fructose-6-phosphate 1-phosphotransferase (EC 2.7.1.11), encoded by MSB_A0268 or MetaCyc_GC0N_266_MONOMER.
- beta-D-fructofuranose 6-phosphate(2-) <=> alpha-D-glucose 6-phosphate(2-) in the intracellular. alpha-D-Glucose 6-phosphate ketol-isomerase (EC 5.3.1.9), encoded by MSB_A0478 or MetaCyc_GC0N_474_MONOMER.
- 2 H(+) + alpha-D-glucose 6-phosphate(2-) + Protein histidine <=> D-glucopyranose + Protein N(pi)-phospho-L-histidine in the intracellular. Protein-N(pai)-phosphohistidine:sugar N(pai)-phosphotransferase (EC 2.7.1.69), encoded by MSB_A0139 or MSB_A0205 or MSB_A0282 or MSB_A0829.
- 2 H(+) + arbutin 6-phosphate + Protein histidine <=> hydroquinone O-beta-D-glucopyranoside + Protein N(pi)-phospho-L-histidine in the intracellular. Protein-N(pai)-phosphohistidine:sugar N(pai)-phosphotransferase (EC 2.7.1.69), encoded by MSB_A0139 or MSB_A0282.
- 2 H(+) + salicin-6-phosphate + Protein histidine <=> salicin + Protein N(pi)-phospho-L-histidine in the intracellular. Protein-N(pai)-phosphohistidine:sugar N(pai)-phosphotransferase (EC 2.7.1.69), encoded by MSB_A0139 or MSB_A0282.
- alpha-D-glucose 6-phosphate(2-) <=> alpha-D-glucose 1-phosphate(2-) in the intracellular. alpha-D-Glucose 1-phosphate 1,6-phosphomutase (EC 5.4.2.10, 5.4.2.2, 5.4.2.5, 5.4.2.6, 5.4.2.8), encoded by MSB_A0787.
- alpha-D-glucose 6-phosphate(2-) <=> beta-D-glucose 6-phosphate(2-) in the intracellular. alpha-D-Glucose 6-phosphate ketol-isomerase (EC 5.1.3.15, 5.3.1.9), encoded by MSB_A0478.
- beta-D-fructofuranose 6-phosphate(2-) <=> beta-D-glucose 6-phosphate(2-) in the intracellular. D-glucose-6-phosphate aldose-ketose-isomerase (EC 5.3.1.9), encoded by MSB_A0478 or MetaCyc_GC0N_474_MONOMER.
- H(+) + beta-D-glucose 6-phosphate(2-) + ADP <=> beta-D-glucose + ATP in the intracellular. ATP:beta-D-glucose 6-phosphotransferase (EC 2.7.1.1, 2.7.1.2), encoded by MSB_A0137.
- beta-D-glucose + an oligophosphate <=> an oligophosphate + beta-D-glucose 6-phosphate(2-) in the intracellular. Polyphosphate:D-glucose 6-phosphotransferase (EC 2.7.1.63), encoded by MSB_A0137.
- an oligophosphate + alpha-D-glucose <=> an oligophosphate + alpha-D-glucose 6-phosphate(2-) in the intracellular. Polyphosphate:D-glucose 6-phosphotransferase (EC 2.7.1.63), encoded by MSB_A0137.
- H(+) + alpha-D-glucose 6-phosphate(2-) + ADP <=> ATP + alpha-D-glucose in the intracellular. ATP:alpha-D-glucose 6-phosphotransferase (EC 2.7.1.1, 2.7.1.2), encoded by MSB_A0137.
- H2O + alpha-D-glucose 6-phosphate(2-) <=> phosphate + alpha-D-glucose in the intracellular. alpha-D-Glucose 6-phosphate phosphohydrolase (EC 3.1.3.9), encoded by MSB_A0137.
- H(+) + AMP + alpha-D-glucose 6-phosphate(2-) <=> ADP + alpha-D-glucose in the intracellular. ADP:D-glucose 6-phosphotransferase (EC 2.7.1.147), encoded by MSB_A0137.
- beta-D-glucose <=> alpha-D-glucose in the intracellular. D-glucose 1-epimerase (EC 5.1.3.3), no gene assigned.
- H2O + arbutin 6-phosphate <=> hydroquinone + beta-D-glucose 6-phosphate(2-) in the intracellular. Arbutin 6-phosphate glucohydrolase (EC 3.2.1.86), encoded by MSB_A0901 or MetaCyc_GC0N_895_MONOMER.
- H2O + salicin-6-phosphate <=> salicyl alcohol + beta-D-glucose 6-phosphate(2-) in the intracellular. Salicin 6-phosphate glucohydrolase (EC 3.2.1.86), encoded by MSB_A0901 or MetaCyc_GC0N_895_MONOMER.
- H(+) + AMP + beta-D-glucose 6-phosphate(2-) <=> beta-D-glucose + ADP in the intracellular. ADP:D-glucose 6-phosphotransferase (EC 2.7.1.147), encoded by MSB_A0137.
- H2O + D-fructofuranose 1,6-bisphosphate(4-) <=> beta-D-fructofuranose 6-phosphate(2-) + phosphate in the intracellular. D-Fructose-1,6-bisphosphate 1-phosphohydrolase (EC 3.1.3.11), encoded by MSB_A0268.
- H(+) + AMP + D-fructofuranose 1,6-bisphosphate(4-) <=> ADP + beta-D-fructofuranose 6-phosphate(2-) in the intracellular. ADP:D-fructose-6-phosphate 1-phosphotransferase (EC 2.7.1.146), encoded by MSB_A0268.

Genes: MSB_A0184, MetaCyc_GC0N_182_MONOMER, MSB_A0273, MSB_A0274, MSB_A0275, MSB_A0276, MSB_A0443, MetaCyc_GC0N_271_MONOMER, MSB_A0453, MetaCyc_GC0N_449_MONOMER, MSB_A0269, MetaCyc_GC0N_267_MONOMER, MSB_A0261, MetaCyc_GC0N_259_MONOMER, MSB_A0783, MetaCyc_GC0N_778_MONOMER, MSB_A0648, MSB_A0781, MetaCyc_GC0N_776_MONOMER, MSB_A0268, MetaCyc_GC0N_266_MONOMER, MSB_A0139, MSB_A0205, MSB_A0282, MSB_A0829, MSB_A0478, MetaCyc_GC0N_474_MONOMER, MSB_A0787, MSB_A0137, MSB_A0647, MetaCyc_GC0N_643_MONOMER, MSB_A0901, MetaCyc_GC0N_895_MONOMER, MSB_A0474, MetaCyc_GC0N_470_MONOMER

Subsystem: Glycolysis / Gluconeogenesis